# Valine, leucine and isoleucine biosynthesis - Nocardioides euryhalodurans
KEGG pathway noy00290
Organism: Nocardioides euryhalodurans (Prokaryotes > Bacteria > Actinomycetota > Nocardioides)
Genes are placed on KEGG's reference pathway by orthology. The organism may not use every step.
Class: Metabolism > Amino acid metabolism

Valine/isoleucine biosynthesis, pyruvate => valine / 2-oxobutanoate => isoleucine (module M00019, complete in this genome):
(1) Pyruvate => (S)-2-Acetolactate. (S)-2-Acetolactate + CO2 <=> 2 Pyruvate (R00226, EC 2.2.1.6). Catalysed by acetolactate synthase I/II/III large subunit: EXE57_18165; acetolactate synthase I/III small subunit: ilvN (EXE57_18170).
(2) (S)-2-Acetolactate <=> 3-Hydroxy-3-methyl-2-oxobutanoic acid (R05071, EC 1.1.1.86). Catalysed by ketol-acid reductoisomerase: ilvC (EXE57_18175).
(3) 3-Hydroxy-3-methyl-2-oxobutanoic acid <=> (R)-2,3-Dihydroxy-3-methylbutanoate. (R)-2,3-Dihydroxy-3-methylbutanoate + NADP+ <=> 3-Hydroxy-3-methyl-2-oxobutanoic acid + NADPH + H+ (R04440, EC 1.1.1.86). Catalysed by ketol-acid reductoisomerase: ilvC.
* Alternative to steps 2-3: (S)-2-Acetolactate => (R)-2,3-Dihydroxy-3-methylbutanoate. (R)-2,3-Dihydroxy-3-methylbutanoate + NADP+ <=> (S)-2-Acetolactate + NADPH + H+ (R04439, EC 1.1.1.86). Catalysed by ketol-acid reductoisomerase: ilvC.
(4) (R)-2,3-Dihydroxy-3-methylbutanoate => 3-Methyl-2-oxobutanoic acid. (R)-2,3-Dihydroxy-3-methylbutanoate <=> 3-Methyl-2-oxobutanoic acid + H2O (R04441, EC 4.2.1.9). Catalysed by dihydroxy-acid dehydratase: ilvD (EXE57_18135).
(5) 3-Methyl-2-oxobutanoic acid => L-Valine. L-Valine + 2-Oxoglutarate <=> 3-Methyl-2-oxobutanoic acid + L-Glutamate (R01214, EC 2.6.1.42). Catalysed by branched-chain amino acid aminotransferase: EXE57_03025, EXE57_03305, EXE57_18265.
(6) New starting compound: 2-Oxobutanoate => (S)-2-Aceto-2-hydroxybutanoate. Pyruvate + 2-Oxobutanoate <=> (S)-2-Aceto-2-hydroxybutanoate + CO2 (R08648, EC 2.2.1.6). Catalysed by acetolactate synthase I/II/III large subunit: EXE57_18165; acetolactate synthase I/III small subunit: ilvN.
(7) (S)-2-Aceto-2-hydroxybutanoate <=> (R)-3-Hydroxy-3-methyl-2-oxopentanoate (R05069, EC 1.1.1.86). Catalysed by ketol-acid reductoisomerase: ilvC.
(8) (R)-3-Hydroxy-3-methyl-2-oxopentanoate <=> (R)-2,3-Dihydroxy-3-methylpentanoate. (R)-2,3-Dihydroxy-3-methylpentanoate + NADP+ <=> (R)-3-Hydroxy-3-methyl-2-oxopentanoate + NADPH + H+ (R05068, EC 1.1.1.86). Catalysed by ketol-acid reductoisomerase: ilvC.
(9) (R)-2,3-Dihydroxy-3-methylpentanoate => (S)-3-Methyl-2-oxopentanoic acid. (R)-2,3-Dihydroxy-3-methylpentanoate <=> (S)-3-Methyl-2-oxopentanoic acid + H2O (R05070, EC 4.2.1.9). Catalysed by dihydroxy-acid dehydratase: ilvD.
(10) (S)-3-Methyl-2-oxopentanoic acid => L-Isoleucine. L-Isoleucine + 2-Oxoglutarate <=> (S)-3-Methyl-2-oxopentanoic acid + L-Glutamate (R02199, EC 2.6.1.42). Catalysed by branched-chain amino acid aminotransferase: EXE57_03025, EXE57_03305, EXE57_18265.

Leucine biosynthesis, 2-oxoisovalerate => 2-oxoisocaproate (module M00432, complete in this genome):
(1) 3-Methyl-2-oxobutanoic acid + Acetyl-CoA => alpha-Isopropylmalate. alpha-Isopropylmalate + CoA <=> Acetyl-CoA + 3-Methyl-2-oxobutanoic acid + H2O (R01213, EC 2.3.3.13). Catalysed by 2-isopropylmalate synthase: leuA (EXE57_04585), EXE57_18285.
(2) alpha-Isopropylmalate <=> (2R,3S)-3-Isopropylmalate. alpha-Isopropylmalate <=> 2-Isopropylmaleate + H2O (R03968, EC 4.2.1.33). Catalysed by 3-isopropylmalate/(R)-2-methylmalate dehydratase large subunit: leuC (EXE57_18400); 3-isopropylmalate/(R)-2-methylmalate dehydratase small subunit: leuD (EXE57_18405). Then: (2R,3S)-3-Isopropylmalate <=> 2-Isopropylmaleate + H2O (R04001, EC 4.2.1.33). Catalysed by 3-isopropylmalate/(R)-2-methylmalate dehydratase large subunit: leuC; 3-isopropylmalate/(R)-2-methylmalate dehydratase small subunit: leuD.
(3) (2R,3S)-3-Isopropylmalate => 4-Methyl-2-oxopentanoate. (2R,3S)-3-Isopropylmalate + NAD+ <=> (2S)-2-Isopropyl-3-oxosuccinate + NADH + H+ (R04426, EC 1.1.1.85). Catalysed by 3-isopropylmalate dehydrogenase: EXE57_18245. Then: 4-Methyl-2-oxopentanoate + CO2 <=> (2S)-2-Isopropyl-3-oxosuccinate (R01652). Non-enzymatic.

Isoleucine biosynthesis, pyruvate => 2-oxobutanoate (module M00535, partly present):
(1) Pyruvate => (R)-2-Methylmalate. Reaction R07399. No gene is listed for this step.
(2) (R)-2-Methylmalate => 2-Methylmaleate. (R)-2-Methylmalate <=> 2-Methylmaleate + H2O (R03896, EC 4.2.1.35). Catalysed by 3-isopropylmalate/(R)-2-methylmalate dehydratase large subunit: leuC; 3-isopropylmalate/(R)-2-methylmalate dehydratase small subunit: leuD.
(3) 2-Methylmaleate => D-erythro-3-Methylmalate. 2-Methylmaleate + H2O <=> D-erythro-3-Methylmalate (R03898, EC 4.2.1.35). Catalysed by 3-isopropylmalate/(R)-2-methylmalate dehydratase large subunit: leuC; 3-isopropylmalate/(R)-2-methylmalate dehydratase small subunit: leuD.
(4) D-erythro-3-Methylmalate => 2-Oxobutanoate. 2-Oxobutanoate + CO2 + NADH + H+ <=> D-erythro-3-Methylmalate + NAD+ (R00994, EC 1.1.1.85). Catalysed by 3-isopropylmalate dehydrogenase: EXE57_18245.

Further reactions:
* L-Threonine => 2-Oxobutanoate. L-Threonine <=> 2-Oxobutanoate + Ammonia (R00996, EC 4.3.1.19). Catalysed by threonine dehydratase: EXE57_16015.
* 3-Methyl-2-oxobutanoic acid <=> L-Valine. L-Valine + Pyruvate <=> 3-Methyl-2-oxobutanoic acid + L-Alanine (R01215, EC 2.6.1.66). Catalysed by alanine-synthesizing transaminase: EXE57_11950.
* L-Leucine <=> 4-Methyl-2-oxopentanoate. L-Leucine + 2-Oxoglutarate <=> 4-Methyl-2-oxopentanoate + L-Glutamate (R01090, EC 2.6.1.42). Catalysed by branched-chain amino acid aminotransferase: EXE57_03025, EXE57_03305, EXE57_18265.

Modules complete in this genome:
* Valine/isoleucine biosynthesis, pyruvate => valine / 2-oxobutanoate => isoleucine (M00019)
* Isoleucine biosynthesis, threonine => 2-oxobutanoate => isoleucine (M00570)
* Leucine biosynthesis, 2-oxoisovalerate => 2-oxoisocaproate (M00432)
